# Peroxisome - Sphingobium yanoikuyae
KEGG pathway sya04146
Organism: Sphingobium yanoikuyae (Prokaryotes > Bacteria > Alphaproteobacteria > Sphingobium)
The steps and any description are KEGG's general ones. This genome's genes are matched to them by orthology.
Class: Cellular Processes > Transport and catabolism

Peroxisomes are essential organelles that play a key role in redox signalling and lipid homeostasis. They contribute to many crucial metabolic processes such as fatty acid oxidation, biosynthesis of ether lipids and free radical detoxification. The biogenesis of peroxisomes starts with the early peroxins PEX3, PEX16 and PEX19 and proceeds via several steps. The import of membrane proteins into peroxisomes needs PEX19 for recognition, targeting and insertion via docking at PEX3. Matrix proteins in the cytosol are recognized by peroxisomal targeting signals (PTS) and transported to the docking complex at the peroxisomal membrane. Peroxisomes' deficiencies lead to severe and often fatal inherited peroxisomal disorders (PD). PDs are usually classified in two groups. The first group is disorders of peroxisome biogenesis which include Zellweger syndrome, and the second group is single peroxisomal enzyme deficiencies.

## Genes
- A6768_03235: dicarboxylate--CoA ligase PimA [K01897; EC 6.2.1.3]
- A6768_05810: acyl--CoA ligase [K01897; EC 6.2.1.3]
- A6768_21465: long-chain fatty acid--CoA ligase [K01897; EC 6.2.1.3]
- A6768_22235: AMP-dependent synthetase [K01897; EC 6.2.1.3]
- A6768_21550: NAD(+) diphosphatase [K03426; EC 3.6.1.22]
- A6768_02515: isocitrate dehydrogenase (NADP(+)) [K00031; EC 1.1.1.42]
- A6768_08465: catalase [K03781; EC 1.11.1.6]
- A6768_22760: catalase HPII [K03781; EC 1.11.1.6]
- A6768_24380: catalase [K03781; EC 1.11.1.6]
- A6768_14205: superoxide dismutase [K04565; EC 1.15.1.1]
- A6768_00395: superoxide dismutase [K04564; EC 1.15.1.1]
